A KEGG organism pathway
Organism: Hoskinsella hominis (Prokaryotes > Bacteria > other Bacillota > Hoskinsella)
Projected from a reference pathway through KEGG orthologs, so not all of it need apply to this organism.

Reactions:
L-Selenocysteine => L-Alanine + Hydrogen selenide. L-Selenocysteine + Reduced acceptor <=> Hydrogen selenide + L-Alanine + Acceptor (R03599, EC 4.4.1.16). Catalysed by cysteine desulfurase / selenocysteine lyase: H9Q80_18190.
L-Selenocystathionine => Selenohomocysteine. L-Selenocystathionine + H2O <=> Selenohomocysteine + Ammonia + Pyruvate (R04941, EC 4.4.1.13). Catalysed by cysteine-S-conjugate beta-lyase: H9Q80_09445.
Selenohomocysteine => L-Selenomethionine. Selenohomocysteine + 5-Methyltetrahydropteroyltri-L-glutamate <=> L-Selenomethionine + Tetrahydropteroyltri-L-glutamate (R09365, EC 2.1.1.13). Catalysed by 5-methyltetrahydrofolate--homocysteine methyltransferase: H9Q80_12745.
L-Selenomethionine => Selenomethionyl-tRNA(Met). ATP + L-Selenomethionine + tRNA(Met) <=> AMP + Diphosphate + Selenomethionyl-tRNA(Met) (R04773, EC 6.1.1.10). Catalysed by methionyl-tRNA synthetase: metG (H9Q80_02590).
Selenite => Hydrogen selenide. Hydrogen selenide + 3 NADP+ + 3 H2O <=> Selenite + 3 NADPH + 5 H+ (R03596, EC 1.8.1.9). Catalysed by thioredoxin reductase (NADPH): trxB (H9Q80_00370), H9Q80_12270.
Methylselenic acid => Methaneselenol. 2 NADPH + 2 H+ + Methylselenic acid <=> 2 NADP+ + 2 H2O + Methaneselenol (R09372, EC 1.8.1.9). Catalysed by thioredoxin reductase (NADPH): trxB, H9Q80_12270.

The pathway described above: Selenocompound metabolism - Hoskinsella hominis
KEGG pathway ehn00450
Class: Metabolism > Metabolism of other amino acids
